Organism: Flavobacterium psychrotolerans. Proteins placed by automatic annotation (unreviewed entries).

Member: 3-deoxy-8-phosphooctulonate synthase (EC 2.5.1.55). Genes: DB895_09420 (A0A2U1JII2)
  D-arabinose 5-phosphate + phosphoenolpyruvate + H2O = 3-deoxy-alpha-D-manno-2-octulosonate-8-phosphate + phosphate [RHEA:14053]

Pathway: lipopolysaccharide biosynthesis (bacterial outer membrane biogenesis) in Flavobacterium psychrotolerans.
